Organism: Thermococcus profundus. Proteins placed by automatic annotation (unreviewed entries).

Member: phosphoenolpyruvate carboxykinase (GTP) (EC 4.1.1.32). Genes: pckG (A3L09_03070, A0A2Z2MK26)
  oxaloacetate + GTP = phosphoenolpyruvate + GDP + CO2 [RHEA:10388]
Member: fructose-bisphosphatase (EC 3.1.3.11); fructose-bisphosphate aldolase (EC 4.1.2.13). Genes: fbp (A3L09_00290, A0A2Z2M6P3)
  beta-D-fructose 1,6-bisphosphate + H2O = beta-D-fructose 6-phosphate + phosphate [RHEA:11064]
  beta-D-fructose 1,6-bisphosphate = D-glyceraldehyde 3-phosphate + dihydroxyacetone phosphate [RHEA:14729]
Member: pyruvate, water dikinase (EC 2.7.9.2). Genes: A3L09_04740 (A0A2Z2MFD1)
  pyruvate + ATP + H2O = phosphoenolpyruvate + AMP + phosphate + 2 H(+) [RHEA:11364]
Member: triose-phosphate isomerase (EC 5.3.1.1). Genes: tpiA (A3L09_00140, A0A2Z2MB15)
  D-glyceraldehyde 3-phosphate = dihydroxyacetone phosphate [RHEA:18585]

Pathway: gluconeogenesis (carbohydrate biosynthesis) in Thermococcus profundus.
